PpGpp biosynthesis in Streptomyces tirandamycinicus

Class: Purine metabolism. Proteins placed by automatic annotation (unreviewed entries).

Sub-pathway: ppGpp from GTP
Step 1 of 2: GTP diphosphokinase (EC 2.7.6.5). Genes: DDW44_11550 (A0A2S1SSH6)
  GTP + ATP = guanosine 3'-diphosphate 5'-triphosphate + AMP [RHEA:22088]
